Organism: Kribbella turkmenica. Proteins placed by automatic annotation (unreviewed entries).

Sub-pathway: CDP-diacylglycerol from sn-glycerol 3-phosphate
Step 3 of 3: phosphatidate cytidylyltransferase (EC 2.7.7.41). Genes: E1218_16375 (A0A4V2YFT2)
  a 1,2-diacyl-sn-glycero-3-phosphate + CTP + H(+) = a CDP-1,2-diacyl-sn-glycerol + diphosphate [RHEA:16229]

Pathway: CDP-diacylglycerol biosynthesis (phospholipid metabolism) in Kribbella turkmenica.
